L-serine biosynthesis in Candidatus Defluviicoccus seviourii

Class: Amino-acid biosynthesis. Proteins placed by automatic annotation (unreviewed entries).

Sub-pathway: L-serine from 3-phospho-D-glycerate
Step 1 of 3: phosphoglycerate dehydrogenase (EC 1.1.1.95); 2-oxoglutarate reductase (EC 1.1.1.399). Genes: serA (DF3PA_180017, A0A564WBU7), serA (DF3PA_180022, A0A564WBZ1)
  (2R)-3-phosphoglycerate + NAD(+) = 3-phosphooxypyruvate + NADH + H(+) [RHEA:12641]
  (R)-2-hydroxyglutarate + NAD(+) = 2-oxoglutarate + NADH + H(+) [RHEA:49612]
Step 2 of 3: phosphoserine transaminase (EC 2.6.1.52). Genes: serC (DF3PA_180021, A0A564WCH3)
  O-phospho-L-serine + 2-oxoglutarate = 3-phosphooxypyruvate + L-glutamate [RHEA:14329]
